Organism: Chlorobaculum limnaeum. Proteins placed by automatic annotation (unreviewed entries).

Sub-pathway: L-glutamate 5-semialdehyde from L-glutamate
Step 1 of 2: glutamate 5-kinase (EC 2.7.2.11). Genes: proB (BIU88_03410, A0A1D8CWK0)
  L-glutamate + ATP = L-glutamyl 5-phosphate + ADP [RHEA:14877]
Step 2 of 2: glutamate-5-semialdehyde dehydrogenase (EC 1.2.1.41). Genes: proA (BIU88_03330, A0A1D8D1H0)
  L-glutamate 5-semialdehyde + phosphate + NADP(+) = L-glutamyl 5-phosphate + NADPH + H(+) [RHEA:19541]

Sub-pathway: L-proline from L-glutamate 5-semialdehyde
Step 1 of 1: pyrroline-5-carboxylate reductase (EC 1.5.1.2). Genes: proC (BIU88_11475, A0A1D8D5Q6)
  L-proline + NAD(+) = (S)-1-pyrroline-5-carboxylate + NADH + 2 H(+) [RHEA:14105]
  L-proline + NADP(+) = (S)-1-pyrroline-5-carboxylate + NADPH + 2 H(+) [RHEA:14109]

Pathway: L-proline biosynthesis (amino-acid biosynthesis) in Chlorobaculum limnaeum.
